L-valine degradation in Acidiphilium cryptum JF-5

Class: Amino-acid degradation. Proteins placed by automatic annotation (unreviewed entries).

Member: 3-hydroxyisobutyrate dehydrogenase (EC 1.1.1.31). Genes: Acry_0625 (A5FW65)
  3-hydroxy-2-methylpropanoate + NAD(+) = 2-methyl-3-oxopropanoate + NADH + H(+) [RHEA:17681]
